Pathway: Folate transport and metabolism - Methylocystis heyeri
KEGG pathway mhey04981
Organism: Methylocystis heyeri (Prokaryotes > Bacteria > Alphaproteobacteria > Methylocystis)
Derived from the reference map by orthology, which does not show that the pathway is active here.
Only part of this genome's gene assignments is listed here.
Class: Organismal Systems > Digestive system

[Genes]
  H2LOC_016830: diacylglycerol kinase [K00287; EC 1.5.1.3]
  H2LOC_004485: homocysteine S-methyltransferase family protein [K00547; EC 2.1.1.10]
  metH (H2LOC_016250): methionine synthase [K00548; EC 2.1.1.13]
  H2LOC_016825: thymidylate synthase [K00560; EC 2.1.1.45]
  H2LOC_005345: aminotransferase class I/II-fold pyridoxal phosphate-dependent enzyme [K00600; EC 2.1.2.1]
  H2LOC_011415: aminotransferase class I/II-fold pyridoxal phosphate-dependent enzyme [K00600; EC 2.1.2.1]
  H2LOC_011725: 5-formyltetrahydrofolate cyclo-ligase [K01934; EC 6.3.3.2]
